superpathway of S-adenosyl-L-methionine biosynthesis

Organism: Yersinia pestis CO92
Source: YPES214092Cyc 21.5 (computationally predicted pathway/genome database)

Reactions in order:
[homoserine biosynthesis]
1. L-aspartate + ATP => L-aspartyl-4-phosphate + ADP (EC 2.7.2.4; ASPARTATEKIN-RXN)
   enzyme: bifunctional aspartokinase I/homoserine dehydrogenase I, encoded by thrA (YPO0459)
   enzyme: aspartate kinase, encoded by lysC (YPO3719)
   enzyme: bifunctional aspartate kinase II/homoserine dehydrogenase II, encoded by metL (YPO0116)
2. L-aspartyl-4-phosphate + NADPH + H+ => L-aspartate-semialdehyde + phosphate + NADP+ (EC 1.2.1.11; ASPARTATE-SEMIALDEHYDE-DEHYDROGENASE-RXN)
   enzyme: aspartate-semialdehyde dehydrogenase, encoded by asd (YPO3949)
   enzyme: semialdehyde dehydrogenase, encoded by asd (YPO2765)
3. L-aspartate-semialdehyde + NAD(P)H + H+ => L-homoserine + NAD(P)+ (EC 1.1.1.3; HOMOSERDEHYDROG-RXN)
   no enzyme is linked to this step in the database
[methionine biosynthesis I]
4. L-homoserine + succinyl-CoA => O-succinyl-L-homoserine + coenzyme A (EC 2.3.1.46; HOMSUCTRAN-RXN)
   enzyme: homoserine O-succinyltransferase, encoded by metA (YPO3727)
5. L-cysteine + O-succinyl-L-homoserine => H+ + succinate + L-cystathionine (EC 2.5.1.48; O-SUCCHOMOSERLYASE-RXN)
   no enzyme is linked to this step in the database
6. L-cystathionine => H+ + 2-aminoprop-2-enoate + L-homocysteine (EC 4.4.1.8; RXN-15131)
   enzyme: cystathionine beta-lyase, encoded by metC (YPO0681), metC (YPO0278)
7. L-homocysteine + 5-methyl-tetrahydrofolate => L-methionine + tetrahydrofolate (EC 2.1.1.13; HOMOCYSMETB12-RXN)
   enzyme: B12-dependent methionine synthase, encoded by metH (YPO3722)
8. 5-methyltetrahydropteroyl tri-L-glutamate + L-homocysteine => tetrahydropteroyl tri-L-glutamate + L-methionine (EC 2.1.1.14; HOMOCYSMET-RXN)
   enzyme: 5-methyltetrahydropteroyltriglutamate-- homocysteine S-methyltransferase, encoded by metE (YPO3788)
   follows step 6
[S-adenosyl-L-methionine biosynthesis]
9. ATP + L-methionine + H2O => S-adenosyl-L-methionine + phosphate + diphosphate (EC 2.5.1.6; S-ADENMETSYN-RXN)
   enzyme: S-adenosylmethionine synthetase, encoded by metK (YPO0931)

Genes (10): thrA, lysC, YPO_RS01600, asd, YPO_RS14820, metA, metC, metH, metE, metK

Identifier: MET-SAM-PWY
Sub-pathways: homoserine and methionine biosynthesis; S-adenosyl-L-methionine biosynthesis
Evidence: computational
